Chromatin organisation > nucleosome remodeling > other chromatin remodeling activities > SMARCAL1-like group
Magnolia biondii, MapMan bin assignment (PLAZA 5.0)

Identifier: 12.4.8.4
Parent bin: Chromatin organisation > nucleosome remodeling > other chromatin remodeling activities
Child terms with annotated genes: Chromatin organisation > nucleosome remodeling > other chromatin remodeling activities > SMARCAL1-like group > chromatin remodeling factor (SMARCAL1) (1)

Chromatin organisation > nucleosome remodeling > other chromatin remodeling activities > SMARCAL1-like group > chromatin remodeling factor (SMARCAL1) (1):
MBI19_g30290_MAGBIO
